# Photosynthesis > photophosphorylation > chlororespiration > NADH dehydrogenase-like (NDH) complex > assembly and maintenance > Cpn60 chaperonin heterodimer > subunit alpha

Organism: Cucumis sativus
Source: MapMan bin assignment (MapMan store resource 536)

Genes assigned to this bin (2):
- csav3_1g046240
- csav3_6g014140

Identifier: 1.1.8.1.6.2.1
Parent bin: Photosynthesis > photophosphorylation > chlororespiration > NADH dehydrogenase-like (NDH) complex > assembly and maintenance > Cpn60 chaperonin heterodimer
